RNA biosynthesis > RNA polymerase II-dependent transcription > transcription co-activation > MEDIATOR complex > other components > component MED26
Malus domestica, MapMan bin assignment (PLAZA 5.0)

Identifier: 15.3.4.4.5.2
Parent bin: RNA biosynthesis > RNA polymerase II-dependent transcription > transcription co-activation > MEDIATOR complex > other components

Genes assigned to this bin (1):
- MD14G1088300
